glycolipid desaturation

Organism: Arabidopsis halleri
Source: AhalleriCyc enzyme list, placed on PMN pathways by enzyme name (computationally predicted pathway/genome database)

Identifier: PWY-782
Synonyms: fatty acid desaturation; polyunsaturated glycolipid biosynthesis
Pathway class: Glycolipid Biosynthesis
Linked pathways: 1-18:2-2-18:2-monogalactosyldiacylglycerol -> galactolipid biosynthesis I; 1-16:0-2-18:2-digalactosyldiacylglycerol -> galactolipid biosynthesis I; 1-18:1-2-16:0-digalactosyldiacylglycerol -> galactolipid biosynthesis I; 1-18:2-2-18:2-digalactosyldiacylglycerol -> galactolipid biosynthesis I; 1-18:1-2-16:0-monogalactosyldiacylglycerol -> galactolipid biosynthesis I
Evidence in the reference record: computational

Summary (from the reference record of this pathway):
Fatty acids constitute a major component of plant membranes in the form of glycerolipids, mainly phosphoglycerolipids and glycosylglycerolipids. The majority of them have C16 or C18 carbon chains and are attached to the sn-1 and sn-2 positions of the glycerol backbone. In Arabidopsis, the major fatty acids are C16:0, C16:1, C16:2, C16:3, C18:1, C18:2, and C18:3. Unsaturated fatty acids are significant to membrane functions such as photosynthesis and cold tolerance. C16:3 and C18:3 together make up more than 90% of the fatty acid content of monogalactosyldiacylglycerol (MGDG), a major glycosylglycerolipid of leaf chloroplast membranes. C18:1 is desaturated from C18:0 in the form of stearoyl-ACP (oleate biosynthesis I (plants)) and is subsequently incorporated into glycerolipids. The rest of the unsaturated fatty acids, C16:1, C16:2, C16:3, C18:2 and C18:3, on the other hand, are desaturated from C16:0 or C18:1 after C16:0 and C18:1 are incorporated into glycerolipids. These latter desaturation processes are catalyzed by membrane-bound fatty acid desaturases, and occur in chloroplasts and ER. Fatty acid desaturation is best studied in Arabidopsis using desaturase mutants. The depicted glycosylglyceride desaturation pathway illustrates the biosynthesis of 18:3-16:3-MGDG and 18:3-18:3-DGDG, the two most abundant glycosylglycerolipid found in chloroplast membranes. It is noteworthy that desaturation occurs on both sn-1 and sn-2 acyl chains, and that the order of the desaturation steps on one chain versus the other is not known. Here, all the possible steps are presented.

Steps:
1. 1-18:1-2-16:0-monogalactosyldiacylglycerol + dioxygen + 2 reduced ferredoxin [iron-sulfur] cluster + 2 H+ => 1-18:2-2-16:0-monogalactosyldiacylglycerol + 2 H2O + 2 oxidized ferredoxin [iron-sulfur] cluster (EC 1.14.19.23; RXN-8294)
   no enzyme is linked to this step in the database
2. 1-18:2-2-16:0-monogalactosyldiacylglycerol + dioxygen + 2 reduced ferredoxin [iron-sulfur] cluster + 2 H+ => 1-18:3-2-16:0-monogalactosyldiacylglycerol + 2 H2O + 2 oxidized ferredoxin [iron-sulfur] cluster (EC 1.14.19.35; RXN-8295)
   no enzyme is linked to this step in the database
3. 1-18:3-2-16:0-monogalactosyldiacylglycerol + dioxygen + 2 reduced ferredoxin [iron-sulfur] cluster + 2 H+ => 1-18:3-2-16:1-monogalactosyldiacylglycerol + 2 H2O + 2 oxidized ferredoxin [iron-sulfur] cluster (EC 1.14.19.42; RXN-8307)
   enzyme: 1-18:3-2-16:0-monogalactosyldiacylglycerol desaturase, encoded by Ah3G18920, Ah3G18900
4. 1-18:2-2-16:0-monogalactosyldiacylglycerol + dioxygen + 2 reduced ferredoxin [iron-sulfur] cluster + 2 H+ => 1-18:2-2-16:1-monogalactosyldiacylglycerol + 2 H2O + 2 oxidized ferredoxin [iron-sulfur] cluster (EC 1.14.19.42; RXN-8304)
   enzyme: 1-18:2-2-16:0-monogalactosyldiacylglycerol desaturase, encoded by Ah1G06090, Ah1G06100, Ah1G06420, Ah1G06430, Ah4G16680, Ah3G18920, Ah3G18900
   follows step 1
5. 1-18:1-2-16:0-monogalactosyldiacylglycerol + dioxygen + 2 reduced ferredoxin [iron-sulfur] cluster + 2 H+ => 1-18:1-2-16:1-monogalactosyldiacylglycerol + 2 H2O + 2 oxidized ferredoxin [iron-sulfur] cluster (EC 1.14.19.42; RXN-1728)
   enzyme: 1-18:1-2-16:0-monogalactosyldiacylglycerol desaturase, encoded by Ah1G06090, Ah1G06100, Ah1G06420, Ah1G06430, Ah4G16680, Ah3G18920, Ah3G18900
6. 1-18:1-2-16:1-monogalactosyldiacylglycerol + dioxygen + 2 reduced ferredoxin [iron-sulfur] cluster + 2 H+ => 1-18:2-2-16:1-monogalactosyldiacylglycerol + 2 H2O + 2 oxidized ferredoxin [iron-sulfur] cluster (EC 1.14.19.23; RXN-8296)
   no enzyme is linked to this step in the database
7. 1-18:2-2-16:1-monogalactosyldiacylglycerol + dioxygen + 2 reduced ferredoxin [iron-sulfur] cluster + 2 H+ => 1-18:3-2-16:1-monogalactosyldiacylglycerol + 2 H2O + 2 oxidized ferredoxin [iron-sulfur] cluster (EC 1.14.19.35; RXN-8297)
   no enzyme is linked to this step in the database
   follows step 4
8. 1-18:3-2-16:1-monogalactosyldiacylglycerol + dioxygen + 2 reduced ferredoxin [iron-sulfur] cluster + 2 H+ => 1-18:3-2-16:2-monogalactosyldiacylglycerol + 2 H2O + 2 oxidized ferredoxin [iron-sulfur] cluster (EC 1.14.19.23; RXN-8308)
   no enzyme is linked to this step in the database
   follows step 3
9. 1-18:1-2-16:1-monogalactosyldiacylglycerol + dioxygen + 2 reduced ferredoxin [iron-sulfur] cluster + 2 H+ => 1-18:1-2-16:2-monogalactosyldiacylglycerol + 2 H2O + 2 oxidized ferredoxin [iron-sulfur] cluster (EC 1.14.19.23; RXN-8302)
   no enzyme is linked to this step in the database
   follows step 5
10. 1-18:1-2-16:2-monogalactosyldiacylglycerol + dioxygen + 2 reduced ferredoxin [iron-sulfur] cluster + 2 H+ => 1-18:2-2-16:2-monogalactosyldiacylglycerol + 2 H2O + 2 oxidized ferredoxin [iron-sulfur] cluster (EC 1.14.19.23; RXN-8298)
   no enzyme is linked to this step in the database
11. 1-18:2-2-16:2-monogalactosyldiacylglycerol + dioxygen + 2 reduced ferredoxin [iron-sulfur] cluster + 2 H+ => 1-18:3-2-16:2-monogalactosyldiacylglycerol + 2 H2O + 2 oxidized ferredoxin [iron-sulfur] cluster (EC 1.14.19.35; RXN-8299)
   no enzyme is linked to this step in the database
12. 1-18:3-2-16:2-monogalactosyldiacylglycerol + dioxygen + 2 reduced ferredoxin [iron-sulfur] cluster + 2 H+ => 1-18:3-2-16:3-monogalactosyldiacylglycerol + 2 H2O + 2 oxidized ferredoxin [iron-sulfur] cluster (EC 1.14.19.35; RXN-8309)
   no enzyme is linked to this step in the database
   follows step 8
13. 1-18:1-2-16:2-monogalactosyldiacylglycerol + dioxygen + 2 reduced ferredoxin [iron-sulfur] cluster + 2 H+ => 1-18:1-2-16:3-monogalactosyldiacylglycerol + 2 H2O + 2 oxidized ferredoxin [iron-sulfur] cluster (EC 1.14.19.35; RXN-8303)
   no enzyme is linked to this step in the database
   follows step 9
14. 1-18:1-2-16:3-monogalactosyldiacylglycerol + dioxygen + 2 reduced ferredoxin [iron-sulfur] cluster + 2 H+ => 1-18:2-2-16:3-monogalactosyldiacylglycerol + 2 H2O + 2 oxidized ferredoxin [iron-sulfur] cluster (EC 1.14.19.23; RXN-8300)
   no enzyme is linked to this step in the database
15. 1-18:2-2-16:1-monogalactosyldiacylglycerol + dioxygen + 2 reduced ferredoxin [iron-sulfur] cluster + 2 H+ => 1-18:2-2-16:2-monogalactosyldiacylglycerol + 2 H2O + 2 oxidized ferredoxin [iron-sulfur] cluster (EC 1.14.19.23; RXN-8305)
   no enzyme is linked to this step in the database
   follows step 4
16. 1-18:2-2-16:2-monogalactosyldiacylglycerol + dioxygen + 2 reduced ferredoxin [iron-sulfur] cluster + 2 H+ => 1-18:2-2-16:3-monogalactosyldiacylglycerol + 2 H2O + 2 oxidized ferredoxin [iron-sulfur] cluster (EC 1.14.19.35; RXN-8306)
   no enzyme is linked to this step in the database
   follows step 10
17. 1-18:2-2-16:3-monogalactosyldiacylglycerol + dioxygen + 2 reduced ferredoxin [iron-sulfur] cluster + 2 H+ => 1-18:3-2-16:3-monogalactosyldiacylglycerol + 2 H2O + 2 oxidized ferredoxin [iron-sulfur] cluster (EC 1.14.19.35; RXN-8301)
   no enzyme is linked to this step in the database
   follows step 14
18. 1-18:2-2-18:2-monogalactosyldiacylglycerol + dioxygen + 2 reduced ferredoxin [iron-sulfur] cluster + 2 H+ => 1-18:3-2-18:2-monogalactosyldiacylglycerol + 2 H2O + 2 oxidized ferredoxin [iron-sulfur] cluster (EC 1.14.19.35; RXN-8366)
   no enzyme is linked to this step in the database
19. 1-18:3-2-18:2-monogalactosyldiacylglycerol + dioxygen + 2 reduced ferredoxin [iron-sulfur] cluster + 2 H+ => 1-18:3-2-18:3-monogalactosyldiacylglycerol + 2 H2O + 2 oxidized ferredoxin [iron-sulfur] cluster (EC 1.14.99.35; RXN-8369)
   no enzyme is linked to this step in the database
20. 1-18:2-2-18:2-monogalactosyldiacylglycerol + dioxygen + 2 reduced ferredoxin [iron-sulfur] cluster + 2 H+ => 1-18:2-2-18:3-monogalactosyldiacylglycerol + 2 H2O + 2 oxidized ferredoxin [iron-sulfur] cluster (EC 1.14.19.35; RXN-8367)
   no enzyme is linked to this step in the database
21. 1-18:2-2-18:3-monogalactosyldiacylglycerol + dioxygen + 2 reduced ferredoxin [iron-sulfur] cluster + 2 H+ => 1-18:3-2-18:3-monogalactosyldiacylglycerol + 2 H2O + 2 oxidized ferredoxin [iron-sulfur] cluster (EC 1.14.19.35; RXN-8368)
   no enzyme is linked to this step in the database
22. 1-18:1-2-16:0-digalactosyldiacylglycerol + dioxygen + 2 reduced ferredoxin [iron-sulfur] cluster + 2 H+ => 1-18:2-2-16:0-digalactosyldiacylglycerol + 2 H2O + 2 oxidized ferredoxin [iron-sulfur] cluster (EC 1.14.19.23; RXN-8363)
   no enzyme is linked to this step in the database
23. 1-18:2-2-16:0-digalactosyldiacylglycerol + dioxygen + a reduced two electron carrier => 1-18:3-2-16:0-digalactosyldiacylglycerol + 2 H2O + an oxidized electron carrier (EC 1.14.19.35; RXN-8364)
   no enzyme is linked to this step in the database
24. 1-18:2-2-18:2-digalactosyldiacylglycerol + dioxygen + 2 reduced ferredoxin [iron-sulfur] cluster + 2 H+ => 1-18:2-2-18:3-digalactosyldiacylglycerol + 2 H2O + 2 oxidized ferredoxin [iron-sulfur] cluster (EC 1.14.19.35; RXN-8313)
   no enzyme is linked to this step in the database
25. 1-18:2-2-18:3-digalactosyldiacylglycerol + dioxygen + 2 reduced ferredoxin [iron-sulfur] cluster + 2 H+ => 1-18:3-2-18:3-digalactosyldiacylglycerol + 2 H2O + 2 oxidized ferredoxin [iron-sulfur] cluster (EC 1.14.19.35; RXN-8314)
   no enzyme is linked to this step in the database
26. 1-18:2-2-18:2-digalactosyldiacylglycerol + dioxygen + 2 reduced ferredoxin [iron-sulfur] cluster + 2 H+ => 1-18:3-2-18:2-digalactosyldiacylglycerol + 2 H2O + 2 oxidized ferredoxin [iron-sulfur] cluster (EC 1.14.19.35; RXN-8310)
   no enzyme is linked to this step in the database
27. 1-18:3-2-18:2-digalactosyldiacylglycerol + dioxygen + 2 reduced ferredoxin [iron-sulfur] cluster + 2 H+ => 1-18:3-2-18:3-digalactosyldiacylglycerol + 2 H2O + 2 oxidized ferredoxin [iron-sulfur] cluster (EC 1.14.19.35; RXN-8311)
   no enzyme is linked to this step in the database
28. 1-16:0-2-18:2-digalactosyldiacylglycerol + dioxygen + 2 reduced ferredoxin [iron-sulfur] cluster + 2 H+ => 1-16:0-2-18:3-digalactosyldiacylglycerol + 2 H2O + 2 oxidized ferredoxin [iron-sulfur] cluster (EC 1.14.19.35; RXN-8365)
   no enzyme is linked to this step in the database

Genes (7): Ah3G18920, Ah3G18900, Ah1G06090, Ah1G06100, Ah1G06420, Ah1G06430, Ah4G16680
